A KEGG organism pathway
Organism: Crocuta crocuta (spotted hyena) (Eukaryotes > Animals > Mammals > Carnivora)
The steps and any description are KEGG's general ones. This genome's genes are matched to them by orthology.
Only part of this genome's gene assignments is listed here.

## Interactions and regulation (reference wiring, genes placed by orthology)
  Retinoate/9-cis-Retinoic acid has lost its interaction with the complex of RARB + RXRA/RXRG.
  The complex of RASSF1 + RASSF5 has lost its interaction with STK4.
  The complex of CDK4/CDK6 + CCND1 phosphorylates RB1.
  KRAS activates RASSF1, PIK3CB group (PIK3CB, PIK3CD, PIK3CA, PIK3R3, PIK3R1, PIK3R2) and BRAF/RAF1/ARAF.
  RASSF1 binds RASSF5.
  RASSF1 has lost its interaction with CCND1.
  PIK3CB group activates Phosphatidylinositol-3,4,5-trisphosphate.
  Phosphatidylinositol-3,4,5-trisphosphate activates AKT3/AKT2/AKT1 and PDPK1.
  PDPK1 activates AKT3/AKT2/AKT1 by phosphorylation.
  AKT3/AKT2/AKT1 inhibits BAD, CASP9 and FOXO3 by phosphorylation.
  BRAF/RAF1/ARAF activates MAP2K1/MAP2K2 by phosphorylation.
  MAP2K1/MAP2K2 activates MAPK1/MAPK3 by phosphorylation.
  MAPK1/MAPK3 induces expression of CCND1.
  E2F1/E2F2/E2F3 dissociates from RB1.
  EGF activates EGFR and ERBB2.
  ERBB2 activates GRB2 and PIK3CB/PIK3CD/PIK3CA.
  ERBB2 activates PLCG1/PLCG2 by phosphorylation.
  GRB2 activates SOS2/SOS1.
  SOS2/SOS1 activates HRAS/KRAS/NRAS.
  HRAS/KRAS/NRAS activates BRAF/RAF1/ARAF.
  PLCG1/PLCG2 activates Calcium cation and Diacylglycerol.
  Diacylglycerol activates PRKCA/PRKCB/PRKCG.
  PRKCA/PRKCB/PRKCG activates BRAF/RAF1/ARAF.
  Calcium cation activates PRKCA/PRKCB/PRKCG.
  PIK3CB/PIK3CD/PIK3CA activates Phosphatidylinositol-3,4,5-trisphosphate.
  EGFR activates GRB2 and PIK3CB/PIK3CD/PIK3CA.
  EGFR activates PLCG1/PLCG2 by phosphorylation.
  HGF activates MET.
  MET activates GRB2 and PIK3CB/PIK3CD/PIK3CA.
  TP53 has lost its interaction with CDKN1A, GADD45G/GADD45B/GADD45A, BAX, BAK1, DDB2 and POLK.
  ALK activates PIK3CB/PIK3CD/PIK3CA and JAK3.
  ALK indirectly activates HRAS/KRAS/NRAS.
  JAK3 activates STAT3/STAT5A/144243970 [STAT5B] by phosphorylation.
  KIF5A group (KIF5A, KIF5C, KIF5B, RET) is linked to HRAS/KRAS/NRAS (relation type not given).

## Genes
  PIK3CB (144225483): phosphatidylinositol-4,5-bisphosphate 3-kinase catalytic subunit alpha/beta/delta [K00922; EC 2.7.1.153]
  PIK3CD (144231399): phosphatidylinositol-4,5-bisphosphate 3-kinase catalytic subunit alpha/beta/delta [K00922; EC 2.7.1.153]
  PIK3CA (144236923): phosphatidylinositol-4,5-bisphosphate 3-kinase catalytic subunit alpha/beta/delta [K00922; EC 2.7.1.153]
  PLCG1 (144243748): phosphatidylinositol phospholipase C, gamma-1 [K01116; EC 3.1.4.11]
  FHIT (144228428): bis(5'-adenosyl)-triphosphatase [K01522; EC 3.6.1.29]
  CDK4 (144226223): cyclin-dependent kinase 4 [K02089; EC 2.7.11.22]
  CDK6 (144241662): cyclin-dependent kinase 6 [K02091; EC 2.7.11.22]
  BAD (144227929): Bcl-2-antagonist of cell death [K02158]
  BAX (144217673): apoptosis regulator BAX [K02159]
  PIK3R3 (144221580): phosphoinositide-3-kinase regulatory subunit alpha/beta/delta [K02649]
  PIK3R1 (144239466): phosphoinositide-3-kinase regulatory subunit alpha/beta/delta [K02649]
  PIK3R2 (144242202): phosphoinositide-3-kinase regulatory subunit alpha/beta/delta [K02649]
  PRKCA (144244983): classical protein kinase C alpha type [K02677; EC 2.7.11.13]
  HRAS (144239339): GTPase HRas [K02833]
  SOS2 (144229239): son of sevenless [K03099]
  SOS1 (144231699): son of sevenless [K03099]
  POLK (144228109): DNA polymerase kappa [K03511; EC 2.7.7.7]
  EGF (144243413): epidermal growth factor [K04357]
  EGFR (144232991): epidermal growth factor receptor [K04361; EC 2.7.10.1]
  GRB2 (144223636): growth factor receptor-bound protein 2 [K04364]
  BRAF (144245731): B-Raf proto-oncogene serine/threonine-protein kinase [K04365; EC 2.7.11.1]
  RAF1 (144221159): RAF proto-oncogene serine/threonine-protein kinase [K04366; EC 2.7.11.1]
  MAP2K1 (144217272): mitogen-activated protein kinase kinase 1 [K04368; EC 2.7.12.2]
  MAP2K2 (144216943): mitogen-activated protein kinase kinase 2 [K04369; EC 2.7.12.2]
  MAPK1 (144216498): mitogen-activated protein kinase 1/3 [K04371; EC 2.7.11.24]
  MAPK3 (144228564): mitogen-activated protein kinase 1/3 [K04371; EC 2.7.11.24]
  CASP9 (144241275): caspase 9 [K04399; EC 3.4.22.62]
  GADD45G (144227652): growth arrest and DNA-damage-inducible protein [K04402]
  GADD45B (144228684): growth arrest and DNA-damage-inducible protein [K04402]
  GADD45A (144241745): growth arrest and DNA-damage-inducible protein [K04402]
  STK4 (144232440): serine/threonine kinase 4 [K04411]
  TP53 (144217086): tumor protein p53 [K04451]
  AKT3 (144229726): RAC serine/threonine-protein kinase [K04456; EC 2.7.11.1]
  AKT2 (144239761): RAC serine/threonine-protein kinase [K04456; EC 2.7.11.1]
  AKT1 (144241842): RAC serine/threonine-protein kinase [K04456; EC 2.7.11.1]
  CCND1 (144233558): G1/S-specific cyclin-D1 [K04503]
  STAT3 (144244005): signal transducer and activator of transcription 3 [K04692]
  ERBB2 (144243992): receptor tyrosine-protein kinase erbB-2 [K05083; EC 2.7.10.1]
  MET (144224938): proto-oncogene tyrosine-protein kinase Met [K05099; EC 2.7.10.1]
  ALK (144239924): anaplastic lymphoma kinase [K05119; EC 2.7.10.1]
  RET (144244699): proto-oncogene tyrosine-protein kinase Ret [K05126; EC 2.7.10.1]
  HGF (144218592): hepatocyte growth factor [K05460]
  PLCG2 (144223356): phosphatidylinositol phospholipase C, gamma-2 [K05859; EC 3.1.4.11]
  PDPK1 (144230437): 3-phosphoinositide dependent protein kinase-1 [K06276; EC 2.7.11.1]
  RB1 (144243651): retinoblastoma-associated protein [K06618]
  E2F3 (144235984): transcription factor E2F3 [K06620]
  CDKN1A (144224071): cyclin-dependent kinase inhibitor 1A [K06625]
  KRAS (144240285): GTPase KRas [K07827]
  NRAS (144233955): GTPase NRas [K07828]
  RASSF5 (144238246): Ras association domain-containing protein 5 [K08015]
  RXRA (144240326): retinoid X receptor alpha [K08524]
  RXRG (144228198): retinoid X receptor gamma [K08526]
  RARB (144228811): retinoic acid receptor beta [K08528]
  ARAF (144230566): A-Raf proto-oncogene serine/threonine-protein kinase [K08845; EC 2.7.11.1]
  E2F2 (144241260): transcription factor E2F2 [K09389]
  FOXO3 (144244603): forkhead box protein O3 [K09408]
  RASSF1 (144242246): Ras association domain-containing protein 1 [K09850]
  DDB2 (144234150): DNA damage-binding protein 2 [K10140]
  KIF5A (144226216): kinesin family member 5 (plus-end-directed kinesin ATPase) [K10396; EC 5.6.1.3]
  KIF5C (144234474): kinesin family member 5 (plus-end-directed kinesin ATPase) [K10396; EC 5.6.1.3]
  KIF5B (144238047): kinesin family member 5 (plus-end-directed kinesin ATPase) [K10396; EC 5.6.1.3]
  JAK3 (144242276): Janus kinase 3 [K11218; EC 2.7.10.2]
  STAT5A (144243969): signal transducer and activator of transcription 5A [K11223]
  144243970: signal transducer and activator of transcription 5B [K11224]
  BAK1 (144223972): Bcl-2 homologous antagonist/killer [K14021]
  E2F1 (144235764): transcription factor E2F1 [K17454]
  PRKCB (144228651): classical protein kinase C beta type [K19662; EC 2.7.11.13]
  PRKCG (144225799): classical protein kinase C gamma type [K19663; EC 2.7.11.13]

This pathway is Non-small cell lung cancer - Crocuta crocuta (spotted hyena).
KEGG pathway ccru05223
Class: Human Diseases > Cancer: specific types
